Oxidative phosphorylation - Sulfitobacter alexandrii
KEGG pathway suam00190
Organism: Sulfitobacter alexandrii (Prokaryotes > Bacteria > Alphaproteobacteria > Sulfitobacter)
Genes are placed on KEGG's reference pathway by orthology. The organism may not use every step.
Class: Metabolism > Energy metabolism

[Reactions]
  Ubiquinone + NADH + H+ => Ubiquinol + NAD+. Ubiquinone + NADH + H+ + 4 H+ <=> Ubiquinol + NAD+ + 4 H+ (R11945, EC 7.1.1.2). Catalysed by NADH-quinone oxidoreductase subunit B: BOO69_06585.

[Other genes on the map]
  BOO69_06580: NADH-quinone oxidoreductase subunit
  BOO69_06590: NADH-quinone oxidoreductase subunit

[Modules complete in this genome]
  Cytochrome c oxidase, cbb3-type (M00156)
  NADH:quinone oxidoreductase, prokaryotes (M00144)
  Succinate dehydrogenase, prokaryotes (M00149)
  Cytochrome bc1 complex respiratory unit (M00151)
  Cytochrome c oxidase, prokaryotes (M00155)
  Cytochrome o ubiquinol oxidase (M00417)
  F-type ATPase, prokaryotes and chloroplasts (M00157)
